L-methionine biosynthesis via de novo pathway in Mariniblastus fucicola

Class: Amino-acid biosynthesis. Proteins placed by automatic annotation (unreviewed entries).

Sub-pathway: L-homoserine from L-aspartate
Step 1 of 3: aspartate kinase (EC 2.7.2.4). Genes: ask (MFFC18_10890, A0A5B9P4M5)
  L-aspartate + ATP = 4-phospho-L-aspartate + ADP [RHEA:23776]
Step 2 of 3: aspartate-semialdehyde dehydrogenase (EC 1.2.1.11). Genes: asd (MFFC18_41920, A0A5B9PD84)
  L-aspartate 4-semialdehyde + phosphate + NADP(+) = 4-phospho-L-aspartate + NADPH + H(+) [RHEA:24284]
Step 3 of 3: homoserine dehydrogenase (EC 1.1.1.3). Genes: hom (MFFC18_36540, A0A5B9PG60)
  L-homoserine + NADP(+) = L-aspartate 4-semialdehyde + NADPH + H(+) [RHEA:15761]

Sub-pathway: L-methionine from L-homocysteine (MetH route)
Step 1 of 1: methionine synthase (EC 2.1.1.13). Genes: metH (MFFC18_40470, A0A5B9PNK8)
  (6S)-5-methyl-5,6,7,8-tetrahydrofolate + L-homocysteine = (6S)-5,6,7,8-tetrahydrofolate + L-methionine [RHEA:11172]
